DUMP biosynthesis in Thermohalobacter berrensis

Class: Pyrimidine metabolism. Proteins placed by automatic annotation (unreviewed entries).

Sub-pathway: dUMP from dCTP
Step 1 of 1: dCTP deaminase (dUMP-forming) (EC 3.5.4.30). Genes: dcd (BET03_08290, A0A419T8K7)
  dCTP + 2 H2O = dUMP + NH4(+) + diphosphate [RHEA:19205]

Sub-pathway: dUMP from dCTP (dUTP route)
Step 2 of 2: dUTP diphosphatase (EC 3.6.1.23). Genes: dut (BET03_01250, A0A419TAL5)
  dUTP + H2O = dUMP + diphosphate + H(+) [RHEA:10248]
